Organism: Chlorocebus sabaeus
Source: Rat Genome Database Pathway Ontology annotations
Evidence codes: ISO sequence orthology

Genes annotated directly (5):
- BAX (BCL2 associated X, apoptosis regulator): ISO PMID:22419868
- CASP3 (caspase 3): ISO PMID:22419868
- CASP8 (caspase 8): ISO PMID:22419868
- TLR4 (toll like receptor 4): ISO PMID:23803652
- TP53 (tumor protein p53): ISO PMID:22614867

Pathway: titanium dioxide nanoparticle response pathway
A pathway triggered by exposure to titanium dioxide nanoparticle (nano-TiO2). Nano-TiO2 has a broad range of applications but studies indicate that under conditions of long and high dose exposure, it can exert cytotoxic and genotoxic effects. Nano-TiO2 has been shown to induce inflammation, oxidative stress and MAP kinase activity.
Identifier: PW:0001437
Synonyms: nano-TiO2 response pathway
Parent terms: is a nanomaterial response pathway
